MapMan bin: RNA processing > mRNA silencing > miRNA pathway > miRNA uridylation and cytidylation > uridylyltransferase (URT1)
Species: Petunia axillaris
Database: MapMan bin assignment (PLAZA 5.0)
Identifier: 16.9.2.9.2
Parent bin: RNA processing > mRNA silencing > miRNA pathway > miRNA uridylation and cytidylation

Genes assigned to this bin (1):
- Peaxi162Scf00988g00323
